ecModel_batch_improved (Yeast-Species-GEMs, ec_Lachancea_thermotolerans_GEM): Biosynthesis of secondary metabolites (part 3 of 6)
Organism: Lachancea thermotolerans
937 reactions and 260 genes.

382. acetyl-CoA C-acyltransferase (stearoyl-CoA) (r_2286), EC 2.3.1.16
   CoA + 3-oxoicosanoyl-CoA → acetyl-CoA + stearoyl-CoA  (peroxisome)
   Genes: C5DH19_LACTC

383. acyl-CoA oxidase (octadecanoyl-CoA) (r_0124), EC 1.3.3.6
   oxygen + stearoyl-CoA → hydrogen peroxide + trans-octadec-2-enoyl-CoA  (peroxisome)
   Genes: C5DLM7_LACTC

384. peroxisomal acyl-CoA thioesterase (r_0849), EC 3.1.2.2
   H2O + stearoyl-CoA → CoA + H+ + stearate  (peroxisome)
   Genes: C5DCA5_LACTC

385. acetyl-CoA C-acyltransferase (icosanoyl-CoA) (r_2287), EC 2.3.1.16
   CoA + 3-oxodocosanoyl-CoA → acetyl-CoA + icosanoyl-CoA  (peroxisome)
   Genes: C5DH19_LACTC

386. acyl-CoA oxidase (icosanoyl-CoA) (r_2239), EC 1.3.3.6
   oxygen + icosanoyl-CoA → hydrogen peroxide + trans-icos-2-enoyl-CoA  (peroxisome)
   Genes: C5DLM7_LACTC

387. acetyl-CoA C-acyltransferase (docosanoyl-CoA) (r_2288), EC 2.3.1.16
   CoA + 3-oxotetracosanoyl-CoA → acetyl-CoA + docosanoyl-CoA  (peroxisome)
   Genes: C5DH19_LACTC

388. acyl-CoA oxidase (docosanoyl-CoA) (r_2240), EC 1.3.3.6
   oxygen + docosanoyl-CoA → hydrogen peroxide + trans-docos-2-enoyl-CoA  (peroxisome)
   Genes: C5DLM7_LACTC

389. acetyl-CoA C-acyltransferase (cis-tetradec-7-enoyl-CoA) (r_2289), EC 2.3.1.16
   CoA + 3-oxo-cis-hexadec-9-enoyl-CoA → acetyl-CoA + cis-tetradec-7-enoyl-CoA  (peroxisome)
   Genes: C5DH19_LACTC

390. acyl-CoA oxidase (cis-tetradec-7-enoyl-CoA) (r_2243), EC 1.3.3.6
   oxygen + cis-tetradec-7-enoyl-CoA → hydrogen peroxide + trans-2,cis-7-tetradecadienoyl-CoA  (peroxisome)
   Genes: C5DLM7_LACTC

391. acetyl-CoA C-acyltransferase (cis-dodec-5-enoyl-CoA) (r_2290), EC 2.3.1.16
   CoA + 3-oxo-cis-tetradec-7-enoyl-CoA → acetyl-CoA + cis-dodec-5-enoyl-CoA  (peroxisome)
   Genes: C5DH19_LACTC

392. acyl-CoA oxidase (cis-dodec-5-enoyl-CoA) (r_2244), EC 1.3.3.6
   oxygen + cis-dodec-5-enoyl-CoA → hydrogen peroxide + trans-2,cis-5-dodecadienoyl-CoA  (peroxisome)
   Genes: C5DLM7_LACTC

393. acetyl-CoA C-acyltransferase (cis-dec-3-enoyl-CoA) (r_2291), EC 2.3.1.16
   CoA + 3-oxo-cis-dodec-5-enoyl-CoA → acetyl-CoA + cis-dec-3-enoyl-CoA  (peroxisome)
   Genes: C5DH19_LACTC

394. acetyl-CoA C-acyltransferase (cis-hexadec-7-enoyl-CoA) (r_2292), EC 2.3.1.16
   CoA + 3-oxo-cis-octadec-9-enoyl-CoA → acetyl-CoA + cis-hexadec-7-enoyl-CoA  (peroxisome)
   Genes: C5DH19_LACTC

395. acyl-CoA oxidase (cis-hexadec-7-enoyl-CoA) (r_2246), EC 1.3.3.6
   oxygen + cis-hexadec-7-enoyl-CoA → hydrogen peroxide + trans-2,cis-7-hexadecadienoyl-CoA  (peroxisome)
   Genes: C5DLM7_LACTC

396. acetyl-CoA C-acyltransferase (cis-tetradec-5-enoyl-CoA) (r_2293), EC 2.3.1.16
   CoA + 3-oxo-cis-hexadec-7-enoyl-CoA → acetyl-CoA + cis-tetradec-5-enoyl-CoA  (peroxisome)
   Genes: C5DH19_LACTC

397. acyl-CoA oxidase (cis-tetradec-5-enoyl-CoA) (r_2247), EC 1.3.3.6
   oxygen + cis-tetradec-5-enoyl-CoA → hydrogen peroxide + trans-2,cis-5-tetradecadienoyl-CoA  (peroxisome)
   Genes: C5DLM7_LACTC

398. acetyl-CoA C-acyltransferase (cis-dodec-3-enoyl-CoA) (r_2294), EC 2.3.1.16
   CoA + 3-oxo-cis-tetradec-5-enoyl-CoA → acetyl-CoA + cis-dodec-3-enoyl-CoA  (peroxisome)
   Genes: C5DH19_LACTC

399. glycerol-3-phosphate acyltransferase (16:1), ER membrane (r_2309), EC 2.3.1.15, 2.3.1.42
   palmitoleoyl-CoA(4-) + glycerol 3-phosphate → CoA + 1-acyl-sn-glycerol 3-phosphate (16:1)  (endoplasmic reticulum membrane)
   Genes: C5DJK4_LACTC or C5DHV5_LACTC

400. 1-acyl-sn-glycerol-3-phosphate acyltransferase (1-16:1, 2-16:1), ER membrane (r_2334), EC 2.3.1.23, 2.3.1.51
   palmitoleoyl-CoA(4-) + 1-acyl-sn-glycerol 3-phosphate (16:1) → CoA + phosphatidate (1-16:1, 2-16:1)  (endoplasmic reticulum membrane)
   Genes: C5DNA5_LACTC

401. PA phosphatase (1-16:1, 2-16:1), ER membrane (r_2346), EC 3.1.3.4
   H2O + phosphatidate (1-16:1, 2-16:1) → phosphate + diglyceride (1-16:1, 2-16:1)  (endoplasmic reticulum membrane)
   Genes: C5DL43_LACTC

402. DAG kinase (1-16:1, 2-16:1), ER membrane (r_2513), EC 2.7.1.174
   diglyceride (1-16:1, 2-16:1) + CTP → H+ + phosphatidate (1-16:1, 2-16:1) + CDP  (endoplasmic reticulum membrane)
   Genes: C5E3P8_LACTC

403. CDP-diacylglycerol synthase (1-16:1, 2-16:1), ER membrane (No1) (r_2433No1)
   H+ [endoplasmic reticulum membrane] + phosphatidate (1-16:1, 2-16:1) [endoplasmic reticulum membrane] + CTP [endoplasmic reticulum membrane] + 3.1141e-05 prot_C5DEG2 [cytoplasm] → diphosphate [endoplasmic reticulum membrane] + CDP-diacylglycerol (1-16:1, 2-16:1) [endoplasmic reticulum membrane]
   Genes: C5DEG2_LACTC

404. PS synthase (1-16:1, 2-16:1), ER membrane (No1) (r_2447No1)
   CDP-diacylglycerol (1-16:1, 2-16:1) [endoplasmic reticulum membrane] + L-serine [endoplasmic reticulum membrane] + 0.00017921 prot_C5DLM8 [cytoplasm] → H+ [endoplasmic reticulum membrane] + CMP [endoplasmic reticulum membrane] + phosphatidyl-L-serine (1-16:1, 2-16:1) [endoplasmic reticulum membrane]
   Genes: C5DLM8_LACTC

405. CDP-diacylglycerol synthase (1-16:1, 2-16:1), ER membrane (reversible) (No1) (r_2433_REVNo1)
   diphosphate [endoplasmic reticulum membrane] + CDP-diacylglycerol (1-16:1, 2-16:1) [endoplasmic reticulum membrane] + 3.1141e-05 prot_C5DEG2 [cytoplasm] → H+ [endoplasmic reticulum membrane] + phosphatidate (1-16:1, 2-16:1) [endoplasmic reticulum membrane] + CTP [endoplasmic reticulum membrane]
   Genes: C5DEG2_LACTC

406. DAG kinase (1-16:0, 2-16:1), ER membrane (r_2512), EC 2.7.1.174
   diglyceride (1-16:0, 2-16:1) + CTP → H+ + phosphatidate (1-16:0, 2-16:1) + CDP  (endoplasmic reticulum membrane)
   Genes: C5E3P8_LACTC

407. PA phosphatase (1-16:0, 2-16:1), ER membrane (r_2344), EC 3.1.3.4
   H2O + phosphatidate (1-16:0, 2-16:1) → phosphate + diglyceride (1-16:0, 2-16:1)  (endoplasmic reticulum membrane)
   Genes: C5DL43_LACTC

408. ethanolaminephosphotransferase (1-16:0, 2-16:1), ER membrane (r_2520), EC 2.7.8.1, 2.7.8.2
   diglyceride (1-16:0, 2-16:1) + CDP-ethanolamine → H+ + CMP + phosphatidylethanolamine (1-16:0, 2-16:1)  (endoplasmic reticulum membrane)
   Genes: C5DCS7_LACTC

409. PE methyltransferase (1-16:0, 2-16:1), ER membrane (arm) (arm_r_2488)
   phosphatidylethanolamine (1-16:0, 2-16:1) + S-adenosyl-L-methionine → pmet_r_2488  (endoplasmic reticulum membrane)
   Genes: CHO2_LACTC or C5DC91_LACTC

410. PE methyltransferase (1-16:0, 2-16:1), ER membrane (No1) (r_2488No1)
   pmet_r_2488 [endoplasmic reticulum membrane] + 9.7012e-06 prot_C5DGB6 [cytoplasm] → H+ [endoplasmic reticulum membrane] + S-adenosyl-L-homocysteine [endoplasmic reticulum membrane] + phosphatidyl-N-methylethanolamine (1-16:0, 2-16:1) [endoplasmic reticulum membrane]
   Genes: CHO2_LACTC

411. phosphatidyl-N-methylethanolamine methyltransferase (1-16:0, 2-16:1), ER membrane (No1) (r_2496No1)
   S-adenosyl-L-methionine [endoplasmic reticulum membrane] + phosphatidyl-N-methylethanolamine (1-16:0, 2-16:1) [endoplasmic reticulum membrane] + 3.9683e-05 prot_C5DC91 [cytoplasm] → H+ [endoplasmic reticulum membrane] + S-adenosyl-L-homocysteine [endoplasmic reticulum membrane] + phosphatidyl-N,N-dimethylethanolamine (1-16:0, 2-16:1) [endoplasmic reticulum membrane]
   Genes: C5DC91_LACTC

412. phosphatidyl-N,N-dimethylethanolamine methyltransferase (1-16:0, 2-16:1), ER membrane (No1) (r_2504No1)
   S-adenosyl-L-methionine [endoplasmic reticulum membrane] + phosphatidyl-N,N-dimethylethanolamine (1-16:0, 2-16:1) [endoplasmic reticulum membrane] + 3.9683e-05 prot_C5DC91 [cytoplasm] → H+ [endoplasmic reticulum membrane] + S-adenosyl-L-homocysteine [endoplasmic reticulum membrane] + phosphatidylcholine (1-16:0, 2-16:1) [endoplasmic reticulum membrane]
   Genes: C5DC91_LACTC

413. PE methyltransferase (1-16:0, 2-16:1), ER membrane (No2) (r_2488No2)
   pmet_r_2488 [endoplasmic reticulum membrane] + 3.9683e-05 prot_C5DC91 [cytoplasm] → H+ [endoplasmic reticulum membrane] + S-adenosyl-L-homocysteine [endoplasmic reticulum membrane] + phosphatidyl-N-methylethanolamine (1-16:0, 2-16:1) [endoplasmic reticulum membrane]
   Genes: C5DC91_LACTC

414. cholinephosphotransferase (1-16:0, 2-16:1), ER membrane (r_2528), EC 2.7.8.1, 2.7.8.2
   diglyceride (1-16:0, 2-16:1) + CDP-choline → H+ + CMP + phosphatidylcholine (1-16:0, 2-16:1)  (endoplasmic reticulum membrane)
   Genes: C5DCS7_LACTC

415. CDP-diacylglycerol synthase (1-16:0, 2-16:1), ER membrane (No1) (r_2432No1)
   H+ [endoplasmic reticulum membrane] + phosphatidate (1-16:0, 2-16:1) [endoplasmic reticulum membrane] + CTP [endoplasmic reticulum membrane] + 3.1141e-05 prot_C5DEG2 [cytoplasm] → diphosphate [endoplasmic reticulum membrane] + CDP-diacylglycerol (1-16:0, 2-16:1) [endoplasmic reticulum membrane]
   Genes: C5DEG2_LACTC

416. PS synthase (1-16:0, 2-16:1), ER membrane (No1) (r_2446No1)
   CDP-diacylglycerol (1-16:0, 2-16:1) [endoplasmic reticulum membrane] + L-serine [endoplasmic reticulum membrane] + 0.00017921 prot_C5DLM8 [cytoplasm] → H+ [endoplasmic reticulum membrane] + CMP [endoplasmic reticulum membrane] + phosphatidyl-L-serine (1-16:0, 2-16:1) [endoplasmic reticulum membrane]
   Genes: C5DLM8_LACTC

417. CDP-diacylglycerol synthase (1-16:0, 2-16:1), ER membrane (reversible) (No1) (r_2432_REVNo1)
   diphosphate [endoplasmic reticulum membrane] + CDP-diacylglycerol (1-16:0, 2-16:1) [endoplasmic reticulum membrane] + 3.1141e-05 prot_C5DEG2 [cytoplasm] → H+ [endoplasmic reticulum membrane] + phosphatidate (1-16:0, 2-16:1) [endoplasmic reticulum membrane] + CTP [endoplasmic reticulum membrane]
   Genes: C5DEG2_LACTC

418. DAG kinase (1-18:0, 2-16:1), ER membrane (r_2514), EC 2.7.1.174
   diglyceride (1-18:0, 2-16:1) + CTP → H+ + phosphatidate (1-18:0, 2-16:1) + CDP  (endoplasmic reticulum membrane)
   Genes: C5E3P8_LACTC

419. PA phosphatase (1-18:0, 2-16:1), ER membrane (r_2348), EC 3.1.3.4
   H2O + phosphatidate (1-18:0, 2-16:1) → phosphate + diglyceride (1-18:0, 2-16:1)  (endoplasmic reticulum membrane)
   Genes: C5DL43_LACTC

420. ethanolaminephosphotransferase (1-18:0, 2-16:1), ER membrane (r_2522), EC 2.7.8.1, 2.7.8.2
   diglyceride (1-18:0, 2-16:1) + CDP-ethanolamine → H+ + CMP + phosphatidylethanolamine (1-18:0, 2-16:1)  (endoplasmic reticulum membrane)
   Genes: C5DCS7_LACTC

421. PE methyltransferase (1-18:0, 2-16:1), ER membrane (arm) (arm_r_2490)
   S-adenosyl-L-methionine + phosphatidylethanolamine (1-18:0, 2-16:1) → pmet_r_2490  (endoplasmic reticulum membrane)
   Genes: CHO2_LACTC or C5DC91_LACTC

422. PE methyltransferase (1-18:0, 2-16:1), ER membrane (No1) (r_2490No1)
   9.7012e-06 prot_C5DGB6 [cytoplasm] + pmet_r_2490 [endoplasmic reticulum membrane] → H+ [endoplasmic reticulum membrane] + S-adenosyl-L-homocysteine [endoplasmic reticulum membrane] + phosphatidyl-N-methylethanolamine (1-18:0, 2-16:1) [endoplasmic reticulum membrane]
   Genes: CHO2_LACTC

423. phosphatidyl-N-methylethanolamine methyltransferase (1-18:0, 2-16:1), ER membrane (No1) (r_2498No1)
   S-adenosyl-L-methionine [endoplasmic reticulum membrane] + phosphatidyl-N-methylethanolamine (1-18:0, 2-16:1) [endoplasmic reticulum membrane] + 3.9683e-05 prot_C5DC91 [cytoplasm] → H+ [endoplasmic reticulum membrane] + S-adenosyl-L-homocysteine [endoplasmic reticulum membrane] + phosphatidyl-N,N-dimethylethanolamine (1-18:0, 2-16:1) [endoplasmic reticulum membrane]
   Genes: C5DC91_LACTC

424. phosphatidyl-N,N-dimethylethanolamine methyltransferase (1-18:0, 2-16:1), ER membrane (No1) (r_2506No1)
   S-adenosyl-L-methionine [endoplasmic reticulum membrane] + phosphatidyl-N,N-dimethylethanolamine (1-18:0, 2-16:1) [endoplasmic reticulum membrane] + 3.9683e-05 prot_C5DC91 [cytoplasm] → H+ [endoplasmic reticulum membrane] + S-adenosyl-L-homocysteine [endoplasmic reticulum membrane] + phosphatidylcholine (1-18:0, 2-16:1) [endoplasmic reticulum membrane]
   Genes: C5DC91_LACTC

425. PE methyltransferase (1-18:0, 2-16:1), ER membrane (No2) (r_2490No2)
   3.9683e-05 prot_C5DC91 [cytoplasm] + pmet_r_2490 [endoplasmic reticulum membrane] → H+ [endoplasmic reticulum membrane] + S-adenosyl-L-homocysteine [endoplasmic reticulum membrane] + phosphatidyl-N-methylethanolamine (1-18:0, 2-16:1) [endoplasmic reticulum membrane]
   Genes: C5DC91_LACTC

426. cholinephosphotransferase (1-18:0, 2-16:1), ER membrane (r_2530), EC 2.7.8.1, 2.7.8.2
   diglyceride (1-18:0, 2-16:1) + CDP-choline → H+ + CMP + phosphatidylcholine (1-18:0, 2-16:1)  (endoplasmic reticulum membrane)
   Genes: C5DCS7_LACTC

427. CDP-diacylglycerol synthase (1-18:0, 2-16:1), ER membrane (No1) (r_2434No1)
   H+ [endoplasmic reticulum membrane] + phosphatidate (1-18:0, 2-16:1) [endoplasmic reticulum membrane] + CTP [endoplasmic reticulum membrane] + 3.1141e-05 prot_C5DEG2 [cytoplasm] → diphosphate [endoplasmic reticulum membrane] + CDP-diacylglycerol (1-18:0, 2-16:1) [endoplasmic reticulum membrane]
   Genes: C5DEG2_LACTC

428. PS synthase (1-18:0, 2-16:1), ER membrane (No1) (r_2448No1)
   CDP-diacylglycerol (1-18:0, 2-16:1) [endoplasmic reticulum membrane] + L-serine [endoplasmic reticulum membrane] + 0.00017921 prot_C5DLM8 [cytoplasm] → H+ [endoplasmic reticulum membrane] + CMP [endoplasmic reticulum membrane] + phosphatidyl-L-serine (1-18:0, 2-16:1) [endoplasmic reticulum membrane]
   Genes: C5DLM8_LACTC

429. CDP-diacylglycerol synthase (1-18:0, 2-16:1), ER membrane (reversible) (No1) (r_2434_REVNo1)
   diphosphate [endoplasmic reticulum membrane] + CDP-diacylglycerol (1-18:0, 2-16:1) [endoplasmic reticulum membrane] + 3.1141e-05 prot_C5DEG2 [cytoplasm] → H+ [endoplasmic reticulum membrane] + phosphatidate (1-18:0, 2-16:1) [endoplasmic reticulum membrane] + CTP [endoplasmic reticulum membrane]
   Genes: C5DEG2_LACTC

430. DAG kinase (1-18:1, 2-16:1), ER membrane (r_2515), EC 2.7.1.174
   diglyceride (1-18:1, 2-16:1) + CTP → H+ + phosphatidate (1-18:1, 2-16:1) + CDP  (endoplasmic reticulum membrane)
   Genes: C5E3P8_LACTC

431. PA phosphatase (1-18:1, 2-16:1), ER membrane (r_2350), EC 3.1.3.4
   H2O + phosphatidate (1-18:1, 2-16:1) → phosphate + diglyceride (1-18:1, 2-16:1)  (endoplasmic reticulum membrane)
   Genes: C5DL43_LACTC

432. ethanolaminephosphotransferase (1-18:1, 2-16:1), ER membrane (r_2523), EC 2.7.8.1, 2.7.8.2
   diglyceride (1-18:1, 2-16:1) + CDP-ethanolamine → H+ + CMP + phosphatidylethanolamine (1-18:1, 2-16:1)  (endoplasmic reticulum membrane)
   Genes: C5DCS7_LACTC

433. PE methyltransferase (1-18:1, 2-16:1), ER membrane (arm) (arm_r_2491)
   S-adenosyl-L-methionine + phosphatidylethanolamine (1-18:1, 2-16:1) → pmet_r_2491  (endoplasmic reticulum membrane)
   Genes: CHO2_LACTC or C5DC91_LACTC

434. PE methyltransferase (1-18:1, 2-16:1), ER membrane (No1) (r_2491No1)
   9.7012e-06 prot_C5DGB6 [cytoplasm] + pmet_r_2491 [endoplasmic reticulum membrane] → H+ [endoplasmic reticulum membrane] + S-adenosyl-L-homocysteine [endoplasmic reticulum membrane] + phosphatidyl-N-methylethanolamine (1-18:1, 2-16:1) [endoplasmic reticulum membrane]
   Genes: CHO2_LACTC

435. phosphatidyl-N-methylethanolamine methyltransferase (1-18:1, 2-16:1), ER membrane (No1) (r_2499No1)
   S-adenosyl-L-methionine [endoplasmic reticulum membrane] + phosphatidyl-N-methylethanolamine (1-18:1, 2-16:1) [endoplasmic reticulum membrane] + 3.9683e-05 prot_C5DC91 [cytoplasm] → H+ [endoplasmic reticulum membrane] + S-adenosyl-L-homocysteine [endoplasmic reticulum membrane] + phosphatidyl-N,N-dimethylethanolamine (1-18:1, 2-16:1) [endoplasmic reticulum membrane]
   Genes: C5DC91_LACTC

436. phosphatidyl-N,N-dimethylethanolamine methyltransferase (1-18:1, 2-16:1), ER membrane (No1) (r_2507No1)
   S-adenosyl-L-methionine [endoplasmic reticulum membrane] + phosphatidyl-N,N-dimethylethanolamine (1-18:1, 2-16:1) [endoplasmic reticulum membrane] + 3.9683e-05 prot_C5DC91 [cytoplasm] → H+ [endoplasmic reticulum membrane] + S-adenosyl-L-homocysteine [endoplasmic reticulum membrane] + phosphatidylcholine (1-18:1, 2-16:1) [endoplasmic reticulum membrane]
   Genes: C5DC91_LACTC

437. PE methyltransferase (1-18:1, 2-16:1), ER membrane (No2) (r_2491No2)
   3.9683e-05 prot_C5DC91 [cytoplasm] + pmet_r_2491 [endoplasmic reticulum membrane] → H+ [endoplasmic reticulum membrane] + S-adenosyl-L-homocysteine [endoplasmic reticulum membrane] + phosphatidyl-N-methylethanolamine (1-18:1, 2-16:1) [endoplasmic reticulum membrane]
   Genes: C5DC91_LACTC

438. cholinephosphotransferase (1-18:1, 2-16:1), ER membrane (r_2531), EC 2.7.8.1, 2.7.8.2
   diglyceride (1-18:1, 2-16:1) + CDP-choline → H+ + CMP + phosphatidylcholine (1-18:1, 2-16:1)  (endoplasmic reticulum membrane)
   Genes: C5DCS7_LACTC

439. CDP-diacylglycerol synthase (1-18:1, 2-16:1), ER membrane (No1) (r_2435No1)
   H+ [endoplasmic reticulum membrane] + phosphatidate (1-18:1, 2-16:1) [endoplasmic reticulum membrane] + CTP [endoplasmic reticulum membrane] + 3.1141e-05 prot_C5DEG2 [cytoplasm] → diphosphate [endoplasmic reticulum membrane] + CDP-diacylglycerol (1-18:1, 2-16:1) [endoplasmic reticulum membrane]
   Genes: C5DEG2_LACTC

440. PS synthase (1-18:1, 2-16:1), ER membrane (No1) (r_2449No1)
   CDP-diacylglycerol (1-18:1, 2-16:1) [endoplasmic reticulum membrane] + L-serine [endoplasmic reticulum membrane] + 0.00017921 prot_C5DLM8 [cytoplasm] → H+ [endoplasmic reticulum membrane] + CMP [endoplasmic reticulum membrane] + phosphatidyl-L-serine (1-18:1, 2-16:1) [endoplasmic reticulum membrane]
   Genes: C5DLM8_LACTC

441. CDP-diacylglycerol synthase (1-18:1, 2-16:1), ER membrane (reversible) (No1) (r_2435_REVNo1)
   diphosphate [endoplasmic reticulum membrane] + CDP-diacylglycerol (1-18:1, 2-16:1) [endoplasmic reticulum membrane] + 3.1141e-05 prot_C5DEG2 [cytoplasm] → H+ [endoplasmic reticulum membrane] + phosphatidate (1-18:1, 2-16:1) [endoplasmic reticulum membrane] + CTP [endoplasmic reticulum membrane]
   Genes: C5DEG2_LACTC

442. DAG kinase (1-16:0, 2-18:1), ER membrane (r_2516), EC 2.7.1.174
   diglyceride (1-16:0, 2-18:1) + CTP → H+ + phosphatidate (1-16:0, 2-18:1) + CDP  (endoplasmic reticulum membrane)
   Genes: C5E3P8_LACTC

443. PA phosphatase (1-16:0, 2-18:1), ER membrane (r_2345), EC 3.1.3.4
   H2O + phosphatidate (1-16:0, 2-18:1) → phosphate + diglyceride (1-16:0, 2-18:1)  (endoplasmic reticulum membrane)
   Genes: C5DL43_LACTC

444. ethanolaminephosphotransferase (1-16:0, 2-18:1), ER membrane (r_2524), EC 2.7.8.1, 2.7.8.2
   diglyceride (1-16:0, 2-18:1) + CDP-ethanolamine → H+ + CMP + phosphatidylethanolamine (1-16:0, 2-18:1)  (endoplasmic reticulum membrane)
   Genes: C5DCS7_LACTC

445. PE methyltransferase (1-16:0, 2-18:1), ER membrane (arm) (arm_r_2492)
   S-adenosyl-L-methionine + phosphatidylethanolamine (1-16:0, 2-18:1) → pmet_r_2492  (endoplasmic reticulum membrane)
   Genes: CHO2_LACTC or C5DC91_LACTC

446. PE methyltransferase (1-16:0, 2-18:1), ER membrane (No1) (r_2492No1)
   9.7012e-06 prot_C5DGB6 [cytoplasm] + pmet_r_2492 [endoplasmic reticulum membrane] → H+ [endoplasmic reticulum membrane] + S-adenosyl-L-homocysteine [endoplasmic reticulum membrane] + phosphatidyl-N-methylethanolamine (1-16:0, 2-18:1) [endoplasmic reticulum membrane]
   Genes: CHO2_LACTC

447. phosphatidyl-N-methylethanolamine methyltransferase (1-16:0, 2-18:1), ER membrane (No1) (r_2500No1)
   S-adenosyl-L-methionine [endoplasmic reticulum membrane] + phosphatidyl-N-methylethanolamine (1-16:0, 2-18:1) [endoplasmic reticulum membrane] + 3.9683e-05 prot_C5DC91 [cytoplasm] → H+ [endoplasmic reticulum membrane] + S-adenosyl-L-homocysteine [endoplasmic reticulum membrane] + phosphatidyl-N,N-dimethylethanolamine (1-16:0, 2-18:1) [endoplasmic reticulum membrane]
   Genes: C5DC91_LACTC

448. phosphatidyl-N,N-dimethylethanolamine methyltransferase (1-16:0, 2-18:1), ER membrane (No1) (r_2508No1)
   S-adenosyl-L-methionine [endoplasmic reticulum membrane] + phosphatidyl-N,N-dimethylethanolamine (1-16:0, 2-18:1) [endoplasmic reticulum membrane] + 3.9683e-05 prot_C5DC91 [cytoplasm] → H+ [endoplasmic reticulum membrane] + S-adenosyl-L-homocysteine [endoplasmic reticulum membrane] + phosphatidylcholine (1-16:0, 2-18:1) [endoplasmic reticulum membrane]
   Genes: C5DC91_LACTC

449. PE methyltransferase (1-16:0, 2-18:1), ER membrane (No2) (r_2492No2)
   3.9683e-05 prot_C5DC91 [cytoplasm] + pmet_r_2492 [endoplasmic reticulum membrane] → H+ [endoplasmic reticulum membrane] + S-adenosyl-L-homocysteine [endoplasmic reticulum membrane] + phosphatidyl-N-methylethanolamine (1-16:0, 2-18:1) [endoplasmic reticulum membrane]
   Genes: C5DC91_LACTC

450. cholinephosphotransferase (1-16:0, 2-18:1), ER membrane (r_2532), EC 2.7.8.1, 2.7.8.2
   diglyceride (1-16:0, 2-18:1) + CDP-choline → H+ + CMP + phosphatidylcholine (1-16:0, 2-18:1)  (endoplasmic reticulum membrane)
   Genes: C5DCS7_LACTC

451. CDP-diacylglycerol synthase (1-16:0, 2-18:1), ER membrane (No1) (r_2436No1)
   H+ [endoplasmic reticulum membrane] + phosphatidate (1-16:0, 2-18:1) [endoplasmic reticulum membrane] + CTP [endoplasmic reticulum membrane] + 3.1141e-05 prot_C5DEG2 [cytoplasm] → diphosphate [endoplasmic reticulum membrane] + CDP-diacylglycerol (1-16:0, 2-18:1) [endoplasmic reticulum membrane]
   Genes: C5DEG2_LACTC

452. PS synthase (1-16:0, 2-18:1), ER membrane (No1) (r_2450No1)
   CDP-diacylglycerol (1-16:0, 2-18:1) [endoplasmic reticulum membrane] + L-serine [endoplasmic reticulum membrane] + 0.00017921 prot_C5DLM8 [cytoplasm] → H+ [endoplasmic reticulum membrane] + CMP [endoplasmic reticulum membrane] + phosphatidyl-L-serine (1-16:0, 2-18:1) [endoplasmic reticulum membrane]
   Genes: C5DLM8_LACTC

453. CDP-diacylglycerol synthase (1-16:0, 2-18:1), ER membrane (reversible) (No1) (r_2436_REVNo1)
   diphosphate [endoplasmic reticulum membrane] + CDP-diacylglycerol (1-16:0, 2-18:1) [endoplasmic reticulum membrane] + 3.1141e-05 prot_C5DEG2 [cytoplasm] → H+ [endoplasmic reticulum membrane] + phosphatidate (1-16:0, 2-18:1) [endoplasmic reticulum membrane] + CTP [endoplasmic reticulum membrane]
   Genes: C5DEG2_LACTC

454. DAG kinase (1-16:1, 2-18:1), ER membrane (r_2517), EC 2.7.1.174
   diglyceride (1-16:1, 2-18:1) + CTP → H+ + phosphatidate (1-16:1, 2-18:1) + CDP  (endoplasmic reticulum membrane)
   Genes: C5E3P8_LACTC

455. PA phosphatase (1-16:1, 2-18:1), ER membrane (r_2347), EC 3.1.3.4
   H2O + phosphatidate (1-16:1, 2-18:1) → phosphate + diglyceride (1-16:1, 2-18:1)  (endoplasmic reticulum membrane)
   Genes: C5DL43_LACTC

456. ethanolaminephosphotransferase (1-16:1, 2-18:1), ER membrane (r_2525), EC 2.7.8.1, 2.7.8.2
   diglyceride (1-16:1, 2-18:1) + CDP-ethanolamine → H+ + CMP + phosphatidylethanolamine (1-16:1, 2-18:1)  (endoplasmic reticulum membrane)
   Genes: C5DCS7_LACTC

457. PE methyltransferase (1-16:1, 2-18:1), ER membrane (arm) (arm_r_2493)
   S-adenosyl-L-methionine + phosphatidylethanolamine (1-16:1, 2-18:1) → pmet_r_2493  (endoplasmic reticulum membrane)
   Genes: CHO2_LACTC or C5DC91_LACTC

458. PE methyltransferase (1-16:1, 2-18:1), ER membrane (No1) (r_2493No1)
   9.7012e-06 prot_C5DGB6 [cytoplasm] + pmet_r_2493 [endoplasmic reticulum membrane] → H+ [endoplasmic reticulum membrane] + S-adenosyl-L-homocysteine [endoplasmic reticulum membrane] + phosphatidyl-N-methylethanolamine (1-16:1, 2-18:1) [endoplasmic reticulum membrane]
   Genes: CHO2_LACTC

459. phosphatidyl-N-methylethanolamine methyltransferase (1-16:1, 2-18:1), ER membrane (No1) (r_2501No1)
   S-adenosyl-L-methionine [endoplasmic reticulum membrane] + phosphatidyl-N-methylethanolamine (1-16:1, 2-18:1) [endoplasmic reticulum membrane] + 3.9683e-05 prot_C5DC91 [cytoplasm] → H+ [endoplasmic reticulum membrane] + S-adenosyl-L-homocysteine [endoplasmic reticulum membrane] + phosphatidyl-N,N-dimethylethanolamine (1-16:1, 2-18:1) [endoplasmic reticulum membrane]
   Genes: C5DC91_LACTC

460. phosphatidyl-N,N-dimethylethanolamine methyltransferase (1-16:1, 2-18:1), ER membrane (No1) (r_2509No1)
   S-adenosyl-L-methionine [endoplasmic reticulum membrane] + phosphatidyl-N,N-dimethylethanolamine (1-16:1, 2-18:1) [endoplasmic reticulum membrane] + 3.9683e-05 prot_C5DC91 [cytoplasm] → H+ [endoplasmic reticulum membrane] + S-adenosyl-L-homocysteine [endoplasmic reticulum membrane] + phosphatidylcholine (1-16:1, 2-18:1) [endoplasmic reticulum membrane]
   Genes: C5DC91_LACTC

461. PE methyltransferase (1-16:1, 2-18:1), ER membrane (No2) (r_2493No2)
   3.9683e-05 prot_C5DC91 [cytoplasm] + pmet_r_2493 [endoplasmic reticulum membrane] → H+ [endoplasmic reticulum membrane] + S-adenosyl-L-homocysteine [endoplasmic reticulum membrane] + phosphatidyl-N-methylethanolamine (1-16:1, 2-18:1) [endoplasmic reticulum membrane]
   Genes: C5DC91_LACTC

462. cholinephosphotransferase (1-16:1, 2-18:1), ER membrane (r_2533), EC 2.7.8.1, 2.7.8.2
   diglyceride (1-16:1, 2-18:1) + CDP-choline → H+ + CMP + phosphatidylcholine (1-16:1, 2-18:1)  (endoplasmic reticulum membrane)
   Genes: C5DCS7_LACTC

463. CDP-diacylglycerol synthase (1-16:1, 2-18:1), ER membrane (No1) (r_2437No1)
   H+ [endoplasmic reticulum membrane] + phosphatidate (1-16:1, 2-18:1) [endoplasmic reticulum membrane] + CTP [endoplasmic reticulum membrane] + 3.1141e-05 prot_C5DEG2 [cytoplasm] → diphosphate [endoplasmic reticulum membrane] + CDP-diacylglycerol (1-16:1, 2-18:1) [endoplasmic reticulum membrane]
   Genes: C5DEG2_LACTC

464. PS synthase (1-16:1, 2-18:1), ER membrane (No1) (r_2451No1)
   CDP-diacylglycerol (1-16:1, 2-18:1) [endoplasmic reticulum membrane] + L-serine [endoplasmic reticulum membrane] + 0.00017921 prot_C5DLM8 [cytoplasm] → H+ [endoplasmic reticulum membrane] + CMP [endoplasmic reticulum membrane] + phosphatidyl-L-serine (1-16:1, 2-18:1) [endoplasmic reticulum membrane]
   Genes: C5DLM8_LACTC

465. CDP-diacylglycerol synthase (1-16:1, 2-18:1), ER membrane (reversible) (No1) (r_2437_REVNo1)
   diphosphate [endoplasmic reticulum membrane] + CDP-diacylglycerol (1-16:1, 2-18:1) [endoplasmic reticulum membrane] + 3.1141e-05 prot_C5DEG2 [cytoplasm] → H+ [endoplasmic reticulum membrane] + phosphatidate (1-16:1, 2-18:1) [endoplasmic reticulum membrane] + CTP [endoplasmic reticulum membrane]
   Genes: C5DEG2_LACTC

466. DAG kinase (1-18:0, 2-18:1), ER membrane (r_2518), EC 2.7.1.174
   diglyceride (1-18:0, 2-18:1) + CTP → H+ + phosphatidate (1-18:0, 2-18:1) + CDP  (endoplasmic reticulum membrane)
   Genes: C5E3P8_LACTC

467. PA phosphatase (1-18:0, 2-18:1), ER membrane (r_2349), EC 3.1.3.4
   H2O + phosphatidate (1-18:0, 2-18:1) → phosphate + diglyceride (1-18:0, 2-18:1)  (endoplasmic reticulum membrane)
   Genes: C5DL43_LACTC

468. ethanolaminephosphotransferase (1-18:0, 2-18:1), ER membrane (r_2526), EC 2.7.8.1, 2.7.8.2
   diglyceride (1-18:0, 2-18:1) + CDP-ethanolamine → H+ + CMP + phosphatidylethanolamine (1-18:0, 2-18:1)  (endoplasmic reticulum membrane)
   Genes: C5DCS7_LACTC

469. PE methyltransferase (1-18:0, 2-18:1), ER membrane (arm) (arm_r_2494)
   S-adenosyl-L-methionine + phosphatidylethanolamine (1-18:0, 2-18:1) → pmet_r_2494  (endoplasmic reticulum membrane)
   Genes: CHO2_LACTC or C5DC91_LACTC

470. PE methyltransferase (1-18:0, 2-18:1), ER membrane (No1) (r_2494No1)
   9.7012e-06 prot_C5DGB6 [cytoplasm] + pmet_r_2494 [endoplasmic reticulum membrane] → H+ [endoplasmic reticulum membrane] + S-adenosyl-L-homocysteine [endoplasmic reticulum membrane] + phosphatidyl-N-methylethanolamine (1-18:0, 2-18:1) [endoplasmic reticulum membrane]
   Genes: CHO2_LACTC

471. phosphatidyl-N-methylethanolamine methyltransferase (1-18:0, 2-18:1), ER membrane (No1) (r_2502No1)
   S-adenosyl-L-methionine [endoplasmic reticulum membrane] + phosphatidyl-N-methylethanolamine (1-18:0, 2-18:1) [endoplasmic reticulum membrane] + 3.9683e-05 prot_C5DC91 [cytoplasm] → H+ [endoplasmic reticulum membrane] + S-adenosyl-L-homocysteine [endoplasmic reticulum membrane] + phosphatidyl-N,N-dimethylethanolamine (1-18:0, 2-18:1) [endoplasmic reticulum membrane]
   Genes: C5DC91_LACTC

472. phosphatidyl-N,N-dimethylethanolamine methyltransferase (1-18:0, 2-18:1), ER membrane (No1) (r_2510No1)
   S-adenosyl-L-methionine [endoplasmic reticulum membrane] + phosphatidyl-N,N-dimethylethanolamine (1-18:0, 2-18:1) [endoplasmic reticulum membrane] + 3.9683e-05 prot_C5DC91 [cytoplasm] → H+ [endoplasmic reticulum membrane] + S-adenosyl-L-homocysteine [endoplasmic reticulum membrane] + phosphatidylcholine (1-18:0, 2-18:1) [endoplasmic reticulum membrane]
   Genes: C5DC91_LACTC

473. PE methyltransferase (1-18:0, 2-18:1), ER membrane (No2) (r_2494No2)
   3.9683e-05 prot_C5DC91 [cytoplasm] + pmet_r_2494 [endoplasmic reticulum membrane] → H+ [endoplasmic reticulum membrane] + S-adenosyl-L-homocysteine [endoplasmic reticulum membrane] + phosphatidyl-N-methylethanolamine (1-18:0, 2-18:1) [endoplasmic reticulum membrane]
   Genes: C5DC91_LACTC

474. cholinephosphotransferase (1-18:0, 2-18:1), ER membrane (r_2534), EC 2.7.8.1, 2.7.8.2
   diglyceride (1-18:0, 2-18:1) + CDP-choline → H+ + CMP + phosphatidylcholine (1-18:0, 2-18:1)  (endoplasmic reticulum membrane)
   Genes: C5DCS7_LACTC

475. CDP-diacylglycerol synthase (1-18:0, 2-18:1), ER membrane (No1) (r_2438No1)
   H+ [endoplasmic reticulum membrane] + phosphatidate (1-18:0, 2-18:1) [endoplasmic reticulum membrane] + CTP [endoplasmic reticulum membrane] + 3.1141e-05 prot_C5DEG2 [cytoplasm] → diphosphate [endoplasmic reticulum membrane] + CDP-diacylglycerol (1-18:0, 2-18:1) [endoplasmic reticulum membrane]
   Genes: C5DEG2_LACTC

476. PS synthase (1-18:0, 2-18:1), ER membrane (No1) (r_2452No1)
   CDP-diacylglycerol (1-18:0, 2-18:1) [endoplasmic reticulum membrane] + L-serine [endoplasmic reticulum membrane] + 0.00017921 prot_C5DLM8 [cytoplasm] → H+ [endoplasmic reticulum membrane] + CMP [endoplasmic reticulum membrane] + phosphatidyl-L-serine (1-18:0, 2-18:1) [endoplasmic reticulum membrane]
   Genes: C5DLM8_LACTC

477. CDP-diacylglycerol synthase (1-18:0, 2-18:1), ER membrane (reversible) (No1) (r_2438_REVNo1)
   diphosphate [endoplasmic reticulum membrane] + CDP-diacylglycerol (1-18:0, 2-18:1) [endoplasmic reticulum membrane] + 3.1141e-05 prot_C5DEG2 [cytoplasm] → H+ [endoplasmic reticulum membrane] + phosphatidate (1-18:0, 2-18:1) [endoplasmic reticulum membrane] + CTP [endoplasmic reticulum membrane]
   Genes: C5DEG2_LACTC

478. DAG kinase (1-18:1, 2-18:1), ER membrane (r_2519), EC 2.7.1.174
   diglyceride (1-18:1, 2-18:1) + CTP → H+ + phosphatidate (1-18:1, 2-18:1) + CDP  (endoplasmic reticulum membrane)
   Genes: C5E3P8_LACTC

479. PA phosphatase (1-18:1, 2-18:1), ER membrane (r_2351), EC 3.1.3.4
   H2O + phosphatidate (1-18:1, 2-18:1) → phosphate + diglyceride (1-18:1, 2-18:1)  (endoplasmic reticulum membrane)
   Genes: C5DL43_LACTC

480. ethanolaminephosphotransferase (1-18:1, 2-18:1), ER membrane (r_2527), EC 2.7.8.1, 2.7.8.2
   diglyceride (1-18:1, 2-18:1) + CDP-ethanolamine → H+ + CMP + phosphatidylethanolamine (1-18:1, 2-18:1)  (endoplasmic reticulum membrane)
   Genes: C5DCS7_LACTC

481. PE methyltransferase (1-18:1, 2-18:1), ER membrane (arm) (arm_r_2495)
   S-adenosyl-L-methionine + phosphatidylethanolamine (1-18:1, 2-18:1) → pmet_r_2495  (endoplasmic reticulum membrane)
   Genes: CHO2_LACTC or C5DC91_LACTC

482. PE methyltransferase (1-18:1, 2-18:1), ER membrane (No1) (r_2495No1)
   9.7012e-06 prot_C5DGB6 [cytoplasm] + pmet_r_2495 [endoplasmic reticulum membrane] → H+ [endoplasmic reticulum membrane] + S-adenosyl-L-homocysteine [endoplasmic reticulum membrane] + phosphatidyl-N-methylethanolamine (1-18:1, 2-18:1) [endoplasmic reticulum membrane]
   Genes: CHO2_LACTC

483. phosphatidyl-N-methylethanolamine methyltransferase (1-18:1, 2-18:1), ER membrane (No1) (r_2503No1)
   S-adenosyl-L-methionine [endoplasmic reticulum membrane] + phosphatidyl-N-methylethanolamine (1-18:1, 2-18:1) [endoplasmic reticulum membrane] + 3.9683e-05 prot_C5DC91 [cytoplasm] → H+ [endoplasmic reticulum membrane] + S-adenosyl-L-homocysteine [endoplasmic reticulum membrane] + phosphatidyl-N,N-dimethylethanolamine (1-18:1, 2-18:1) [endoplasmic reticulum membrane]
   Genes: C5DC91_LACTC

484. phosphatidyl-N,N-dimethylethanolamine methyltransferase (1-18:1, 2-18:1), ER membrane (No1) (r_2511No1)
   S-adenosyl-L-methionine [endoplasmic reticulum membrane] + phosphatidyl-N,N-dimethylethanolamine (1-18:1, 2-18:1) [endoplasmic reticulum membrane] + 3.9683e-05 prot_C5DC91 [cytoplasm] → H+ [endoplasmic reticulum membrane] + S-adenosyl-L-homocysteine [endoplasmic reticulum membrane] + phosphatidylcholine (1-18:1, 2-18:1) [endoplasmic reticulum membrane]
   Genes: C5DC91_LACTC

485. PE methyltransferase (1-18:1, 2-18:1), ER membrane (No2) (r_2495No2)
   3.9683e-05 prot_C5DC91 [cytoplasm] + pmet_r_2495 [endoplasmic reticulum membrane] → H+ [endoplasmic reticulum membrane] + S-adenosyl-L-homocysteine [endoplasmic reticulum membrane] + phosphatidyl-N-methylethanolamine (1-18:1, 2-18:1) [endoplasmic reticulum membrane]
   Genes: C5DC91_LACTC

486. cholinephosphotransferase (1-18:1, 2-18:1), ER membrane (r_2535), EC 2.7.8.1, 2.7.8.2
   diglyceride (1-18:1, 2-18:1) + CDP-choline → H+ + CMP + phosphatidylcholine (1-18:1, 2-18:1)  (endoplasmic reticulum membrane)
   Genes: C5DCS7_LACTC

487. CDP-diacylglycerol synthase (1-18:1, 2-18:1), ER membrane (No1) (r_2439No1)
   H+ [endoplasmic reticulum membrane] + phosphatidate (1-18:1, 2-18:1) [endoplasmic reticulum membrane] + CTP [endoplasmic reticulum membrane] + 3.1141e-05 prot_C5DEG2 [cytoplasm] → diphosphate [endoplasmic reticulum membrane] + CDP-diacylglycerol (1-18:1, 2-18:1) [endoplasmic reticulum membrane]
   Genes: C5DEG2_LACTC

488. PS synthase (1-18:1, 2-18:1), ER membrane (No1) (r_2453No1)
   CDP-diacylglycerol (1-18:1, 2-18:1) [endoplasmic reticulum membrane] + L-serine [endoplasmic reticulum membrane] + 0.00017921 prot_C5DLM8 [cytoplasm] → H+ [endoplasmic reticulum membrane] + CMP [endoplasmic reticulum membrane] + phosphatidyl-L-serine (1-18:1, 2-18:1) [endoplasmic reticulum membrane]
   Genes: C5DLM8_LACTC

489. CDP-diacylglycerol synthase (1-18:1, 2-18:1), ER membrane (reversible) (No1) (r_2439_REVNo1)
   diphosphate [endoplasmic reticulum membrane] + CDP-diacylglycerol (1-18:1, 2-18:1) [endoplasmic reticulum membrane] + 3.1141e-05 prot_C5DEG2 [cytoplasm] → H+ [endoplasmic reticulum membrane] + phosphatidate (1-18:1, 2-18:1) [endoplasmic reticulum membrane] + CTP [endoplasmic reticulum membrane]
   Genes: C5DEG2_LACTC

490. ethanolaminephosphotransferase (1-16:1, 2-16:1), ER membrane (r_2521), EC 2.7.8.1, 2.7.8.2
   diglyceride (1-16:1, 2-16:1) + CDP-ethanolamine → H+ + CMP + phosphatidylethanolamine (1-16:1, 2-16:1)  (endoplasmic reticulum membrane)
   Genes: C5DCS7_LACTC

491. PE methyltransferase (1-16:1, 2-16:1), ER membrane (arm) (arm_r_2489)
   S-adenosyl-L-methionine + phosphatidylethanolamine (1-16:1, 2-16:1) → pmet_r_2489  (endoplasmic reticulum membrane)
   Genes: CHO2_LACTC or C5DC91_LACTC

492. PE methyltransferase (1-16:1, 2-16:1), ER membrane (No1) (r_2489No1)
   9.7012e-06 prot_C5DGB6 [cytoplasm] + pmet_r_2489 [endoplasmic reticulum membrane] → H+ [endoplasmic reticulum membrane] + S-adenosyl-L-homocysteine [endoplasmic reticulum membrane] + phosphatidyl-N-methylethanolamine (1-16:1, 2-16:1) [endoplasmic reticulum membrane]
   Genes: CHO2_LACTC

493. phosphatidyl-N-methylethanolamine methyltransferase (1-16:1, 2-16:1), ER membrane (No1) (r_2497No1)
   S-adenosyl-L-methionine [endoplasmic reticulum membrane] + phosphatidyl-N-methylethanolamine (1-16:1, 2-16:1) [endoplasmic reticulum membrane] + 3.9683e-05 prot_C5DC91 [cytoplasm] → H+ [endoplasmic reticulum membrane] + S-adenosyl-L-homocysteine [endoplasmic reticulum membrane] + phosphatidyl-N,N-dimethylethanolamine (1-16:1, 2-16:1) [endoplasmic reticulum membrane]
   Genes: C5DC91_LACTC

494. phosphatidyl-N,N-dimethylethanolamine methyltransferase (1-16:1, 2-16:1), ER membrane (No1) (r_2505No1)
   S-adenosyl-L-methionine [endoplasmic reticulum membrane] + phosphatidyl-N,N-dimethylethanolamine (1-16:1, 2-16:1) [endoplasmic reticulum membrane] + 3.9683e-05 prot_C5DC91 [cytoplasm] → H+ [endoplasmic reticulum membrane] + S-adenosyl-L-homocysteine [endoplasmic reticulum membrane] + phosphatidylcholine (1-16:1, 2-16:1) [endoplasmic reticulum membrane]
   Genes: C5DC91_LACTC

495. PE methyltransferase (1-16:1, 2-16:1), ER membrane (No2) (r_2489No2)
   3.9683e-05 prot_C5DC91 [cytoplasm] + pmet_r_2489 [endoplasmic reticulum membrane] → H+ [endoplasmic reticulum membrane] + S-adenosyl-L-homocysteine [endoplasmic reticulum membrane] + phosphatidyl-N-methylethanolamine (1-16:1, 2-16:1) [endoplasmic reticulum membrane]
   Genes: C5DC91_LACTC

496. cholinephosphotransferase (1-16:1, 2-16:1), ER membrane (r_2529), EC 2.7.8.1, 2.7.8.2
   diglyceride (1-16:1, 2-16:1) + CDP-choline → H+ + CMP + phosphatidylcholine (1-16:1, 2-16:1)  (endoplasmic reticulum membrane)
   Genes: C5DCS7_LACTC

497. 1-acyl-sn-glycerol-3-phosphate acyltransferase (1-16:1, 2-18:1), ER membrane (arm) (arm_r_2335)
   oleoyl-CoA + 1-acyl-sn-glycerol 3-phosphate (16:1) → pmet_r_2335  (endoplasmic reticulum membrane)
   Genes: C5DFB6_LACTC or C5DNA5_LACTC

498. 1-acyl-sn-glycerol-3-phosphate acyltransferase (1-16:1, 2-18:1), ER membrane (No1) (r_2335No1)
   0.0037037 prot_C5DFB6 [cytoplasm] + pmet_r_2335 [endoplasmic reticulum membrane] → CoA [endoplasmic reticulum membrane] + phosphatidate (1-16:1, 2-18:1) [endoplasmic reticulum membrane]
   Genes: C5DFB6_LACTC